Organism: Dorcoceras hygrometricum
Source: PlantRegMap
Method: promoter motif matches that lie in conserved elements or pass the FunTFBS conservation filter

Targets with a functional binding site (FunTFBS) (2):
F511_00753, F511_05190

Targets with a motif in a conserved element (11):
F511_35150, F511_34076, F511_11434, F511_10667, F511_34818, F511_07397, F511_12834, F511_15625, F511_02613, F511_07498, F511_29631

Regulon: F511_09698 targets
